Pathway: Lysine degradation - Actimicrobium sp. CCC2.4
KEGG pathway actb00310
Organism: Actimicrobium sp. CCC2.4 (Prokaryotes > Bacteria > Betaproteobacteria > Actimicrobium)
Projected from a reference pathway through KEGG orthologs, so not all of it need apply to this organism.
Class: Metabolism > Amino acid metabolism

Reactions:
  5-Oxopentanoate <=> Glutarate. 5-Oxopentanoate + NAD+ + H2O <=> Glutarate + NADH + H+ (R02401, EC 1.2.1.20). Catalysed by succinate-semialdehyde dehydrogenase / glutarate-semialdehyde dehydrogenase: RHM62_04875, RHM62_18715.
  Glutarate => Glutaryl-CoA. Glutarate + Succinyl-CoA <=> Glutaryl-CoA + Succinate (R13035, EC 2.8.3.-). Catalysed by glutaryl-CoA transferase: RHM62_16685.
  Glutaryl-CoA => Crotonoyl-CoA. Glutaryl-CoA + Electron-transferring flavoprotein <=> Crotonoyl-CoA + Reduced electron-transferring flavoprotein + CO2 (R02488, EC 1.3.8.6). Catalysed by glutaryl-CoA dehydrogenase: RHM62_17840.
  Crotonoyl-CoA => (S)-3-Hydroxybutanoyl-CoA. (S)-3-Hydroxybutanoyl-CoA <=> Crotonoyl-CoA + H2O (R03026, EC 4.2.1.17). Catalysed by enoyl-CoA hydratase: RHM62_00030.
  Acetoacetyl-CoA => Acetyl-CoA. 2 Acetyl-CoA <=> CoA + Acetoacetyl-CoA (R00238, EC 2.3.1.9). Catalysed by acetyl-CoA C-acetyltransferase: RHM62_01100, RHM62_11040, RHM62_18065.
  Delta1-Piperideine-2-carboxylate => L-Pipecolate. L-Pipecolate + NADP+ <=> Delta1-Piperideine-2-carboxylate + NADPH + H+ (R02203, EC 1.5.1.1). Catalysed by 1-piperideine-2-carboxylate/1-pyrroline-2-carboxylate reductase [NAD(P)H]: RHM62_06685.
  L-2-Aminoadipate 6-semialdehyde <=> L-2-Aminoadipate (R13037). Catalysed by L-aminoadipate-semialdehyde dehydrogenase: RHM62_06100.
  [Dihydrolipoyllysine-residue succinyltransferase] S-glutaryldihydrolipoyllysine => Glutaryl-CoA. Glutaryl-CoA + Enzyme N6-(dihydrolipoyl)lysine <=> CoA + [Dihydrolipoyllysine-residue succinyltransferase] S-glutaryldihydrolipoyllysine (R02571, EC 2.3.1.61). Catalysed by 2-oxoglutarate dehydrogenase E2 component (dihydrolipoamide succinyltransferase): odhB (RHM62_15445).
  Enzyme N6-(dihydrolipoyl)lysine => Enzyme N6-(lipoyl)lysine. Enzyme N6-(dihydrolipoyl)lysine + NAD+ <=> Enzyme N6-(lipoyl)lysine + NADH + H+ (R07618, EC 1.8.1.4). Catalysed by dihydrolipoyl dehydrogenase: RHM62_01465, lpdA (RHM62_05580), lpdA (RHM62_15440).
  D-Lysine <=> 6-Amino-2-oxohexanoate. D-Lysine + 2-Oxo acid <=> 6-Amino-2-oxohexanoate + D-Amino acid (R02851, EC 2.6.1.21). Catalysed by D-alanine transaminase: RHM62_02840.
  Delta1-Piperideine-2-carboxylate => L-Pipecolate. L-Pipecolate + NAD+ <=> Delta1-Piperideine-2-carboxylate + NADH + H+ (R02201, EC 1.5.1.1). Catalysed by 1-piperideine-2-carboxylate/1-pyrroline-2-carboxylate reductase [NAD(P)H]: RHM62_06685.
